Mild drought

Organism: Citrus sinensis
Source: Plant Reactome R-CSI-9928970

Inferred computationally, by protein orthology, from the curated rice pathway; names of forms and residue numbers follow that pathway's proteins.

Parent pathway: Flowering under drought stress
Child pathways:
- Drought escape (DE) via ABA-dependent pathway
- Drought escape (DE) via ABA-independent pathway

Genes (sub-pathways included) (66): orange1.1g001216m, orange1.1g004483m, orange1.1g004928m, orange1.1g005516m, orange1.1g005938m, orange1.1g006006m, orange1.1g006044m, orange1.1g006649m, orange1.1g006661m, orange1.1g006759m, orange1.1g006774m, orange1.1g006775m, orange1.1g007601m, orange1.1g008649m, orange1.1g008655m, orange1.1g008761m, orange1.1g013197m, orange1.1g013223m, orange1.1g013329m, orange1.1g013713m, orange1.1g013754m, orange1.1g013854m, orange1.1g014831m, orange1.1g014865m, orange1.1g016509m, orange1.1g017166m, orange1.1g017662m, orange1.1g017738m, orange1.1g017819m, orange1.1g017841m, orange1.1g017850m, orange1.1g018624m, orange1.1g019028m, orange1.1g020075m, orange1.1g021624m, orange1.1g022011m, orange1.1g024964m, orange1.1g025340m, orange1.1g026210m, orange1.1g026267m, orange1.1g027234m, orange1.1g027656m, orange1.1g027658m, orange1.1g027667m, orange1.1g027684m, orange1.1g027691m, orange1.1g028363m, orange1.1g028641m, orange1.1g028858m, orange1.1g028864m, orange1.1g028889m, orange1.1g028911m, orange1.1g028923m, orange1.1g029986m, orange1.1g030371m, orange1.1g030748m, orange1.1g030981m, orange1.1g031002m, orange1.1g031012m, orange1.1g031392m, orange1.1g033166m, orange1.1g034249m, orange1.1g037299m, orange1.1g038156m, orange1.1g039762m, orange1.1g044790m